LPS lipid A biosynthesis in Basilea psittacipulmonis DSM 24701

Class: Bacterial outer membrane biogenesis. Proteins placed by automatic annotation (unreviewed entries).

Member: glucosamine-1-phosphate N-acetyltransferase (EC 2.3.1.157); UDP-N-acetylglucosamine diphosphorylase (EC 2.7.7.23). Genes: glmU (IX83_08530, A0A077DEZ2)
  alpha-D-glucosamine 1-phosphate + acetyl-CoA = N-acetyl-alpha-D-glucosamine 1-phosphate + CoA + H(+) [RHEA:13725]
  N-acetyl-alpha-D-glucosamine 1-phosphate + UTP + H(+) = UDP-N-acetyl-alpha-D-glucosamine + diphosphate [RHEA:13509]
Member: UDP-3-O-(3-hydroxymyristoyl)glucosamine N-acyltransferase (EC 2.3.1.191). Genes: lpxD (IX83_04350, A0A077DDE8)
  a UDP-3-O-[(3R)-3-hydroxyacyl]-alpha-D-glucosamine + a (3R)-hydroxyacyl-[ACP] = a UDP-2-N,3-O-bis[(3R)-3-hydroxyacyl]-alpha-D-glucosamine + holo-[ACP] + H(+) [RHEA:53836]
Member: lipid-A-disaccharide synthase (EC 2.4.1.182). Genes: lpxB (IX83_04365, A0A077DGQ4)
  a lipid X + a UDP-2-N,3-O-bis[(3R)-3-hydroxyacyl]-alpha-D-glucosamine = a lipid A disaccharide + UDP + H(+) [RHEA:67828]
